Lipoic acid metabolism in Candidatus Kinetoplastibacterium blastocrithidii (ex Strigomonas culicis)
Subsystem of Path2Models BMID000000142631, a genome-scale metabolic model of Candidatus Kinetoplastibacterium blastocrithidii (ex Strigomonas culicis). It holds 2 reactions and 1 gene.
The model assigns no subsystems; reactions are grouped by the KEGG pathway of their KEGG reaction, so a group may be only a fragment of its pathway. Arrows are two-way because the pipeline did not curate directions.

1. R07771 (MNXR60509_i), EC 2.7.7.63
   AMP + a [lipoyl-carrier protein] N6-lipoyl-L-lysine <-> lipoyl-AMP(1-) + apoprotein  (intracellular)
   Genes: CKBE_00464

2. ATP:lipoate adenylyltransferase (MNXR8719_i), EC 2.7.7.63
   H(+) + lipoate + ATP <-> diphosphate(3-) + lipoyl-AMP(1-)  (intracellular)
   Genes: CKBE_00464